One subsystem of EMBL GEMs Gorillibacterium massiliense G5, a genome-scale metabolic model of Gorillibacterium massiliense G5: 3 reactions and 4 genes.
The model file names no subsystems; reactions are grouped by the subsystem or pathway that their identifiers have in BiGG, VMH, KEGG or MetaCyc, so a group may be only a fragment of its pathway.

- H2O + Cellobiose → 2 D-Glucose in the cytosol. Beta-glucosidase (EC 3.2.1.74), encoded by WP_040949464.1 or WP_040950681.1.
- H2O + Maltose → 2 D-Glucose in the cytosol. Alpha glucosidase (EC 3.2.1.20), encoded by WP_040950546.1.
- Maltose + Phosphate → D-Glucose + Beta D Glucose 1 phosphate in the cytosol. Maltose phosphorylase (EC 2.4.1.8), encoded by WP_040951951.1.

Subsystem: Starch and sucrose metabolism